N-acetylneuraminate degradation in Lactococcus termiticola

Class: Amino-sugar metabolism. Proteins placed by automatic annotation (unreviewed entries).

Sub-pathway: D-fructose 6-phosphate from N-acetylneuraminate
Step 5 of 5: glucosamine-6-phosphate deaminase (EC 3.5.99.6). Genes: nagB (NtB2_00391, A0A2R5HIT6)
  alpha-D-glucosamine 6-phosphate + H2O = beta-D-fructose 6-phosphate + NH4(+) [RHEA:12172]
